1-deoxy-D-xylulose 5-phosphate biosynthesis in Campylobacter upsaliensis

Class: Metabolic intermediate biosynthesis. Proteins placed by automatic annotation (unreviewed entries).

Sub-pathway: 1-deoxy-D-xylulose 5-phosphate from D-glyceraldehyde 3-phosphate and pyruvate
Step 1 of 1: 1-deoxy-D-xylulose-5-phosphate synthase (EC 2.2.1.7). Genes: dxs (CT510_07165, A0A7U8B4F1)
  D-glyceraldehyde 3-phosphate + pyruvate + H(+) = 1-deoxy-D-xylulose 5-phosphate + CO2 [RHEA:12605]
